Target: Nufip2
Organism: Rattus norvegicus (translated from human by orthology)
Evidence: text mining, prediction, high-throughput screens or automatic expansion of pathway diagrams; not curated as such by hand
Identifier: D3ZC82

Text-mined or predicted regulation:
- Transcription factors without a cited paper, each regulates transcription of Nufip2: A0A8I5ZMQ8, E2f4, Egr1, Esr1, Ets1, Fos, Foxa1, Gata3, Hnf4a, Mitf, Tfap2c [PAZAR, DoRothEA confidence D]; Nrif1 [ReMap, DoRothEA confidence D]; Taf1, Tbp [ENCODE-proximal]